A KEGG organism pathway
Organism: Hungateiclostridiaceae bacterium KB18 (Prokaryotes > Bacteria > Clostridia > unclassified Oscillospiraceae)
The steps and any description are KEGG's general ones. This genome's genes are matched to them by orthology.

Reactions
  2,5-Dichloro-carboxymethylenebut-2-en-4-olide => 2,5-Dichloro-4-oxohex-2-enedioate. 2,5-Dichloro-carboxymethylenebut-2-en-4-olide + H2O <=> 2,5-Dichloro-4-oxohex-2-enedioate (R06835, EC 3.1.1.45). Catalysed by carboxymethylenebutenolidase: A4V00_10290.
  Chloroacetic acid => Glycolate. Chloroacetic acid + H2O <=> Glycolate + Hydrochloric acid (R05287, EC 3.8.1.2). Catalysed by 2-haloacid dehalogenase: A4V00_13570.
  cis-2-Chloro-4-carboxymethylenebut-2-en-1,4-olide => 2-Chloromaleylacetate. cis-2-Chloro-4-carboxymethylenebut-2-en-1,4-olide + H2O <=> 2-Chloromaleylacetate (R05511, EC 3.1.1.45). Catalysed by carboxymethylenebutenolidase: A4V00_10290.
  trans-4-Carboxymethylenebut-2-en-4-olide => 2-Maleylacetate. trans-4-Carboxymethylenebut-2-en-4-olide + H2O <=> 2-Maleylacetate (R06838, EC 3.1.1.45). Catalysed by carboxymethylenebutenolidase: A4V00_10290.
  cis-4-Carboxymethylenebut-2-en-4-olide => 2-Maleylacetate. cis-4-Carboxymethylenebut-2-en-4-olide + H2O <=> 2-Maleylacetate (R03893, EC 3.1.1.45). Catalysed by carboxymethylenebutenolidase: A4V00_10290.
  Protoanemonin => cis-Acetylacrylate. Protoanemonin + H2O <=> cis-Acetylacrylate (R05510, EC 3.1.1.45). Catalysed by carboxymethylenebutenolidase: A4V00_10290.
  2,3,5-Trichlorodienelactone => 2,3,5-Trichloromaleylacetate. 2,3,5-Trichlorodienelactone + H2O <=> 2,3,5-Trichloromaleylacetate (R09136, EC 3.1.1.45). Catalysed by carboxymethylenebutenolidase: A4V00_10290.

The pathway described above: Chlorocyclohexane and chlorobenzene degradation - Hungateiclostridiaceae bacterium KB18
KEGG pathway ruk00361
Class: Metabolism > Xenobiotics biodegradation and metabolism
